DUMP biosynthesis in Mobilicoccus pelagius NBRC 104925

Class: Pyrimidine metabolism. Proteins placed by automatic annotation (unreviewed entries).

Sub-pathway: dUMP from dCTP
Step 1 of 1: dCTP deaminase (dUMP-forming) (EC 3.5.4.30). Genes: dcd (MOPEL_135_01880, H5UW42)
  dCTP + 2 H2O = dUMP + NH4(+) + diphosphate [RHEA:19205]

Sub-pathway: dUMP from dCTP (dUTP route)
Step 2 of 2: dUTP diphosphatase (EC 3.6.1.23). Genes: dut (MOPEL_130_00410, H5UUM6)
  dUTP + H2O = dUMP + diphosphate + H(+) [RHEA:10248]
